Organism: Acinetobacter amyesii. Proteins placed by automatic annotation (unreviewed entries).

Sub-pathway: heme O from protoheme
Step 1 of 1: heme o synthase (EC 2.5.1.141). Genes: cyoE (B1202_00535, A0A1T1H5R0)
  heme b + (2E,6E)-farnesyl diphosphate + H2O = Fe(II)-heme o + diphosphate [RHEA:28070]

Pathway: heme O biosynthesis (porphyrin-containing compound metabolism) in Acinetobacter amyesii.
